ADP-L-glycero-beta-D-manno-heptose biosynthesis in Bradyrhizobium frederickii

Class: Nucleotide-sugar biosynthesis. Proteins placed by automatic annotation (unreviewed entries).

Sub-pathway: ADP-L-glycero-beta-D-manno-heptose from D-glycero-beta-D-manno-heptose 7-phosphate
Step 3 of 4: D-glycero-beta-D-manno-heptose 1-phosphate adenylyltransferase (EC 2.7.7.70); D-glycero-beta-D-manno-heptose-7-phosphate kinase (EC 2.7.1.167). Genes: rfaE1 (E4K66_29645, A0A4Y9KTX7)
  D-glycero-beta-D-manno-heptose 1-phosphate + ATP + H(+) = ADP-D-glycero-beta-D-manno-heptose + diphosphate [RHEA:27465]
  D-glycero-beta-D-manno-heptose 7-phosphate + ATP = D-glycero-beta-D-manno-heptose 1,7-bisphosphate + ADP + H(+) [RHEA:27473]
Step 4 of 4: ADP-glyceromanno-heptose 6-epimerase (EC 5.1.3.20). Genes: rfaD (E4K66_29650, A0A4Y9KTT8)
  ADP-D-glycero-beta-D-manno-heptose = ADP-L-glycero-beta-D-manno-heptose [RHEA:17577]
